Salmonella infection - Strix uralensis (Ural owl)
KEGG pathway sura05132
Organism: Strix uralensis (Ural owl) (Eukaryotes > Animals > Birds > Strigiformes)
Genes are placed on KEGG's reference pathway by orthology. The organism may not use every step.
Only part of this genome's gene assignments is listed here.
Class: Human Diseases > Infectious disease: bacterial

## Interactions and regulation (reference wiring, genes placed by orthology)
RAB5A/RAB5B/RAB5C binds PIK3C3.
RAB7A/RAB7B binds RILP.
RILP binds the complex of DYNC1H1 group (DYNC1H1, DYNC2H1, DYNC1I1, DYNC1I2, DYNC2LI1, DYNLL1, DYNLL2, DYNLRB2, DYNLRB1, DYNLT3, DYNLT1, 141951052 [DYNLL]) + DCTN1 group (DCTN1, DCTN3, DCTN4, DCTN5, DCTN6, ACTR1A, ACTR10).
The complex of DYNC1H1 group + DCTN1 group binds TUBB group (TUBB, TUBB6, TUBB3, TUBB1, TUBB4B, 141945228 [TUBB], 141945233 [TUBB]).
RAB7A/RAB7B binds FYCO1.
FYCO1 binds KIF5A group (KIF5A, KIF5B, KIF5C, KLC4, KLC1).
KIF5A group binds TUBB group.
ARL8B/ARL8A/141943682 [ARL8] binds PLEKHM2.
PLEKHM2 activates KIF5A group.
The complex of EXOC7 + EXOC2 + EXOC5 binds EXOC4.
PLEKHM2 inhibits RAB9A/RAB9B.
RAB9A/RAB9B binds GCC2.
PFN4/PFN2 indirectly activates ACTB/ACTG1/141948271 [ACTB_G1].
FLNA indirectly activates ACTB/ACTG1/141948271 [ACTB_G1].
RALA activates the complex of EXOC2 + EXOC4 + EXOC5.
CDC42 indirectly activates NOD1 and PAK3.
PAK3 activates MYO6 and RAF1 by phosphorylation.
MYO6 indirectly activates PIK3CB group (PIK3CB, PIK3CA, PIK3CD, PIK3CG, PIK3C2A, PIK3C2B).
PIK3CB group is linked to CYTH4/CYTH3/CYTH1 via Phosphatidylinositol-3,4,5-trisphosphate.
PIK3CB group is linked to SNX18/SNX9/SNX33 via 1-Phosphatidyl-1D-myo-inositol 3,4-bisphosphate.
SNX18/SNX9/SNX33 indirectly activates WASL and DNM2.
CYTH4/CYTH3/CYTH1 activates ARF6.
ARF6 activates ARF1.
ARF1 activates the complex of WASF3/141949251 [WASF3] + ABI1 + BRK1 + NCKAP1L/NCKAP1 + CYFIP1/CYFIP2.
The complex of WASF3/141949251 [WASF3] + ABI1 + BRK1 + NCKAP1L/NCKAP1 + CYFIP1/CYFIP2 activates ACTR2 group (ACTR2, ACTR3B, ACTR3, ARPC5, ARPC5L, ARPC4, ARPC3, ARPC1A, ARPC1B, ARPC2).
ACTR2 group activates ACTB/ACTG1/141948271 [ACTB_G1].
RAF1 activates MAP2K1/MAP2K2 by phosphorylation.
MAP2K1/MAP2K2 activates MAPK1 by phosphorylation.
MAPK1 activates FOS/JUN.
FOS/JUN induces expression of 141935666 [IL1B] and IL6.
NOD1 activates RIPK2.
RIPK2 indirectly activates the complex of NFKB1 + RELA.
The complex of NFKB1 + RELA induces expression of 141935666 [IL1B] and IL6.
RHOG/141949197 [RHOG] activates ELMO1/ELMO2.
RHOA activates ROCK2.
RHOA indirectly activates NOD1.
ROCK2 activates FHOD1 and MYL2 group (MYL2, MYL9, MYL10, 141947594 [MYL12]) by phosphorylation.
RAC1 indirectly activates NOD1 and PAK3.
RAC1 activates the complex of WASF3/141949251 [WASF3] + ABI1 + BRK1 + NCKAP1L/NCKAP1 + CYFIP1/CYFIP2.
HSP90B1 activates RIPK2.
CSE1L activates KPNA1/KPNA3/KPNA4.
KPNA1/KPNA3/KPNA4 activates the complex of NFKB1 + RELA.
LY96 activates the complex of MYD88 + TIRAP.
The complex of MYD88 + TIRAP activates IRAK4.
IRAK4 activates TRAF6.
TRAF6 activates the complex of MAP3K7 + TAB1/TAB2/TAB3.
The complex of MAP3K7 + TAB1/TAB2/TAB3 activates the complex of IKBKB + CHUK, MAP2K3/MAP2K6 and MAP2K4/MAP2K7 by phosphorylation.
The complex of IKBKB + CHUK phosphorylates NFKBIA.
NFKBIA dissociates from the complex of NFKB1 + RELA.
MAP2K4/MAP2K7 activates MAPK10/MAPK8/MAPK9 by phosphorylation.
MAPK10/MAPK8/MAPK9 activates FOS/JUN by phosphorylation.
MAP2K3/MAP2K6 activates MAPK1 and MAPK12 group (MAPK12, MAPK11, MAPK13, MAPK14) by phosphorylation.
MAPK12 group activates FOS/JUN.
141936393 [TLR2]/141942743 [TLR2] activates the complex of MYD88 + TIRAP.
The complex of MYD88 + TIRAP activates IRAK4.
SKP1 activates NFKBIA by ubiquitination.
MYD88 activates IRAK4.
HRAS activates RAF1.
CTNNB1 activates TCF7/TCF7L2/LEF1.
TCF7/TCF7L2/LEF1 induces expression of MYC.
TNFRSF1A activates the complex of TRADD + TRAF2 + BIRC2.
The complex of TRADD + TRAF2 + BIRC2 activates the complex of MAP3K7 + TAB1/TAB2/TAB3 and FADD.
GAPDH activates the complex of TRADD + TRAF2 + BIRC2.
RHOB/RHOH indirectly activates AKT2/AKT3/AKT1.
AKT2/AKT3/AKT1 indirectly inhibits CASP3.
TRAF6 indirectly inhibits BCL2.
TRAF6 indirectly activates BAK1.
BAK1 indirectly activates CYCS/141944955 [CYC].

## Genes
GAPDH (141936902): glyceraldehyde 3-phosphate dehydrogenase (phosphorylating) [K00134; EC 1.2.1.12]
PIK3C3 (141937711): phosphatidylinositol 3-kinase [K00914; EC 2.7.1.137]
PIK3CB (141947072): phosphatidylinositol-4,5-bisphosphate 3-kinase catalytic subunit alpha/beta/delta [K00922; EC 2.7.1.153]
PIK3CA (141947428): phosphatidylinositol-4,5-bisphosphate 3-kinase catalytic subunit alpha/beta/delta [K00922; EC 2.7.1.153]
PIK3CD (141954059): phosphatidylinositol-4,5-bisphosphate 3-kinase catalytic subunit alpha/beta/delta [K00922; EC 2.7.1.153]
PIK3C2A (141950113): phosphatidylinositol-4-phosphate 3-kinase [K00923; EC 2.7.1.154]
PIK3C2B (141954283): phosphatidylinositol-4-phosphate 3-kinase [K00923; EC 2.7.1.154]
CTNNB1 (141939459): catenin beta 1 [K02105]
BCL2 (141945387): apoptosis regulator Bcl-2 [K02161]
CASP3 (141942653): caspase 3 [K02187; EC 3.4.22.56]
FADD (141950256): FAS-associated death domain protein [K02373]
NFKB1 (141942819): nuclear factor NF-kappa-B p105 subunit [K02580]
TCF7 (141949686): transcription factor 7 [K02620]
HRAS (141950234): GTPase HRas [K02833]
SKP1 (141949688): S-phase kinase-associated protein 1 [K03094]
TNFRSF1A (141936525): tumor necrosis factor receptor superfamily member 1A [K03158]
TRADD (141948643): tumor necrosis factor receptor type 1-associated DEATH domain protein [K03171]
TRAF2 (141952885): TNF receptor-associated factor 2 [K03173; EC 2.3.2.27]
TRAF6 (141935902): TNF receptor-associated factor 6 [K03175; EC 2.3.2.27]
TXN2 (141944554): thioredoxin [K03671]
RAF1 (141947955): RAF proto-oncogene serine/threonine-protein kinase [K04366; EC 2.7.11.1]
MAP2K1 (141948127): mitogen-activated protein kinase kinase 1 [K04368; EC 2.7.12.2]
MAP2K2 (141935466): mitogen-activated protein kinase kinase 2 [K04369; EC 2.7.12.2]
MAPK1 (141951439): mitogen-activated protein kinase 1/3 [K04371; EC 2.7.11.24]
MYC (141951523): Myc proto-oncogene protein [K04377]
FOS (141943336): proto-oncogene protein c-fos [K04379]
RAC1 (141950930): Ras-related C3 botulinum toxin substrate 1 [K04392]
CDC42 (141953980): cell division control protein 42 [K04393]
CASP7 (141946095): caspase 7 [K04397; EC 3.4.22.60]
TAB1 (141944486): TAK1-binding protein 1 [K04403]
TAB2 (141940973): TAK1-binding protein 2 [K04404]
MAP3K7 (141940717): mitogen-activated protein kinase kinase kinase 7 [K04427; EC 2.7.11.25]
MAP2K4 (141952376): mitogen-activated protein kinase kinase 4 [K04430; EC 2.7.12.2]
MAP2K7 (141937200): mitogen-activated protein kinase kinase 7 [K04431; EC 2.7.12.2]
MAP2K3 (141950684): mitogen-activated protein kinase kinase 3 [K04432; EC 2.7.12.2]
MAP2K6 (141951991): mitogen-activated protein kinase kinase 6 [K04433; EC 2.7.12.2]
FLNA (141938670): filamin-A [K04437]
MAPK10 (141943059): mitogen-activated protein kinase 8/9/10 (c-Jun N-terminal kinase) [K04440; EC 2.7.11.24]
MAPK8 (141945930): mitogen-activated protein kinase 8/9/10 (c-Jun N-terminal kinase) [K04440; EC 2.7.11.24]
MAPK9 (141949913): mitogen-activated protein kinase 8/9/10 (c-Jun N-terminal kinase) [K04440; EC 2.7.11.24]
MAPK12 (141944077): p38 MAP kinase [K04441; EC 2.7.11.24]
MAPK11 (141944079): p38 MAP kinase [K04441; EC 2.7.11.24]
MAPK13 (141954210): p38 MAP kinase [K04441; EC 2.7.11.24]
MAPK14 (141954211): p38 MAP kinase [K04441; EC 2.7.11.24]
JUN (141946329): transcription factor AP-1 [K04448]
AKT2 (141935972): RAC serine/threonine-protein kinase [K04456; EC 2.7.11.1]
AKT3 (141941098): RAC serine/threonine-protein kinase [K04456; EC 2.7.11.1]
AKT1 (141943503): RAC serine/threonine-protein kinase [K04456; EC 2.7.11.1]
CHUK (141945692): inhibitor of nuclear factor kappa-B kinase subunit alpha [K04467; EC 2.7.11.10]
TCF7L2 (141946091): transcription factor 7-like 2 [K04491]
LEF1 (141942843): lymphoid enhancer-binding factor 1 [K04492]
RHOA (141947826): Ras homolog gene family, member A [K04513]
141935666: interleukin 1 beta [K04519]
DCTN1 (141942344): dynactin 1 [K04648]
TNFSF10 (141947420): tumor necrosis factor ligand superfamily member 10 [K04721]
MYD88 (141943776): myeloid differentiation primary response protein MyD88 [K04729]
IRAK4 (141944203): interleukin-1 receptor-associated kinase 4 [K04733; EC 2.7.11.1]
NFKBIA (141943291): NF-kappa-B inhibitor alpha [K04734]
RELA (141939008): transcription factor p65 [K04735]
LY96 (141954441): lymphocyte antigen 96 [K05400]
TIRAP (141954925): toll-interleukin 1 receptor (TIR) domain-containing adaptor protein [K05403]
IL6 (141940980): interleukin 6 [K05405]
IL18 (141935121): interleukin 18 [K05482]
141948271: actin beta/gamma 1 [K05692]
ACTB (141950598): actin beta/gamma 1 [K05692]
ACTG1 (141951960): actin beta/gamma 1 [K05692]
PAK3 (141949268): p21-activated kinase 3 [K05733; EC 2.7.11.1]
CYFIP1 (141939366): cytoplasmic FMR1 interacting protein [K05749]
CYFIP2 (141949561): cytoplasmic FMR1 interacting protein [K05749]
NCKAP1L (141936589): NCK-associated protein 1 [K05750]
NCKAP1 (141945100): NCK-associated protein 1 [K05750]
BRK1 (141947819): chromosome 3 open reading frame 10 [K05752]
ARPC5 (141946757): actin related protein 2/3 complex, subunit 5 [K05754]
ARPC5L (141953147): actin related protein 2/3 complex, subunit 5 [K05754]
ARPC4 (141947651): actin related protein 2/3 complex, subunit 4 [K05755]
ARPC3 (141951315): actin related protein 2/3 complex, subunit 3 [K05756]
ARPC1A (141950746): actin related protein 2/3 complex, subunit 1A/1B [K05757]
ARPC1B (141950835): actin related protein 2/3 complex, subunit 1A/1B [K05757]
ARPC2 (141945388): actin related protein 2/3 complex, subunit 2 [K05758]
PFN4 (141941196): profilin [K05759]
PFN2 (141947332): profilin [K05759]
WASF3 (141939700): WAS protein family, member 3 [K06083]
141949251: WAS protein family, member 3 [K06083]
EXOC4 (141943929): exocyst complex component 4 [K06111]
PTPRC (141946622): receptor-type tyrosine-protein phosphatase C [K06478; EC 3.1.3.48]
EXOC7 (141952046): exocyst complex component 7 [K07195]
IKBKB (141935800): inhibitor of nuclear factor kappa-B kinase subunit beta [K07209; EC 2.7.11.10]
TUBB (141936965): tubulin beta [K07375]
141945228: tubulin beta [K07375]
141945233: tubulin beta [K07375]
TUBB6 (141947177): tubulin beta [K07375]
TUBB3 (141948657): tubulin beta [K07375]
TUBB1 (141951818): tubulin beta [K07375]
TUBB4B (141953007): tubulin beta [K07375]
RALA (141951423): Ras-related protein Ral-A [K07834]
RHOB (141940514): Ras homolog gene family, member B [K07856]
RHOG (141939934): Ras homolog gene family, member G [K07863]
141949197: Ras homolog gene family, member G [K07863]
RHOJ (141943524): Ras homolog gene family, member J [K07864]
RHOH (141942559): Ras homolog gene family, member H [K07873]
RAB5A (141940430): Ras-related protein Rab-5A [K07887]
RAB5B (141936781): Ras-related protein Rab-5B [K07888]
RAB5C (141953524): Ras-related protein Rab-5C [K07889]
RAB7A (141947774): Ras-related protein Rab-7A [K07897; EC 3.6.5.2]
RAB7B (141954254): Ras-related protein Rab-7B [K07898]
RAB9A (141939311): Ras-related protein Rab-9A [K07899]
RAB9B (141949487): Ras-related protein Rab-9B [K07900]
ARF1 (141942791): ADP-ribosylation factor 1/2 [K07937]
ARF6 (141943611): ADP-ribosylation factor 6 [K07941]
141943682: ADP-ribosylation factor-like protein 8 [K07955]
ARL8B (141947756): ADP-ribosylation factor-like protein 8 [K07955]
ARL8A (141954462): ADP-ribosylation factor-like protein 8 [K07955]
NOD1 (141939839): nucleotide-binding oligomerization domain-containing protein 1 [K08727]
CYCS (141940856): cytochrome c [K08738]
141944955: cytochrome c [K08738]
RIPK2 (141954510): receptor-interacting serine/threonine-protein kinase 2 [K08846; EC 2.7.11.1]
MLKL (141948794): mixed lineage kinase domain-like [K08849; EC 2.7.11.1]
HSP90B1 (141944749): heat shock protein 90kDa beta [K09487]
141936393: toll-like receptor 2 [K10159]
141942743: toll-like receptor 2 type-1 [K10159]
MYL2 (141951321): myosin regulatory light chain 2 [K10351]
MYO6 (141940654): myosin VI [K10358]
KIF5A (141936656): kinesin family member 5 (plus-end-directed kinesin ATPase) [K10396; EC 5.6.1.3]
KIF5B (141943013): kinesin family member 5 (plus-end-directed kinesin ATPase) [K10396; EC 5.6.1.3]
KIF5C (141945506): kinesin family member 5 (plus-end-directed kinesin ATPase) [K10396; EC 5.6.1.3]
KLC4 (141941414): kinesin light chain [K10407]
KLC1 (141943488): kinesin light chain [K10407]
DYNC1H1 (141943463): dynein cytoplasmic 1 heavy chain [K10413]
DYNC2H1 (141939772): dynein cytoplasmic 2 heavy chain [K10414]
DYNC1I1 (141941373): dynein cytoplasmic 1 intermediate chain [K10415]
DYNC1I2 (141945281): dynein cytoplasmic 1 intermediate chain [K10415]
DYNC2LI1 (141941231): dynein cytoplasmic 2 light intermediate chain [K10417]
DYNLL1 (141951051): dynein light chain LC8-type [K10418]
141951052: dynein light chain LC8-type [K10418]
DYNLL2 (141952479): dynein light chain LC8-type [K10418]
DYNLRB2 (141948706): dynein light chain roadblock-type [K10419]
DYNLRB1 (141951569): dynein light chain roadblock-type [K10419]
DYNLT3 (141939227): dynein light chain Tctex-type 1/3 [K10420]
DYNLT1 (141940922): dynein light chain Tctex-type 1/3 [K10420]
DCTN3 (141937451): dynactin 3 [K10425]
DCTN4 (141949549): dynactin 4 [K10426]
DCTN5 (141950990): dynactin 5 [K10427]
DCTN6 (141942928): dynactin 6 [K10428]
ELMO1 (141939198): engulfment and cell motility protein 1 [K12366]
MYL9 (141951749): myosin regulatory light chain 9 [K12755]
MYL10 (141952497): myosin regulatory light chain 10 [K12756]
141947594: myosin regulatory light chain 2, smooth muscle minor isoform isoform X1 [K12757]
TAB3 (141939236): TAK1-binding protein 3 [K12793]
RILP (141952739): Rab-interacting lysosomal protein [K13883]
BAK1 (141954156): Bcl-2 homologous antagonist/killer [K14021]
PLEKHM2 (141953963): pleckstrin homology domain-containing family M member 2 [K15348]
BIRC2 (141939777): baculoviral IAP repeat-containing protein 2/3 [K16060]
ACTR1A (141946049): centractin [K16575]
ACTR10 (141943551): actin-related protein 10 [K16576]
ANXA2 (141948055): annexin A2 [K17092]
ACTR2 (141941499): actin-related protein 2 [K17260]
S100A10 (141936266): protein S100-A10 [K17274]
ROCK2 (141940535): Rho-associated protein kinase 2 [K17388; EC 2.7.11.39]
EXOC2 (141945283): exocyst complex component 2 [K17637]
SNX18 (141938059): sorting nexin-9/18/33 [K17923]
SNX9 (141940930): sorting nexin-9/18/33 [K17923]
SNX33 (141948125): sorting nexin-9/18/33 [K17923]
CSE1L (141951532): exportin-2 (importin alpha re-exporter) [K18423]
CYTH4 (141944535): cytohesin [K18441]
CYTH3 (141950790): cytohesin [K18441]
CYTH1 (141952351): cytohesin [K18441]
ACTR3B (141943493): actin-related protein 3 [K18584]
ACTR3 (141945470): actin-related protein 3 [K18584]
ELMO2 (141951645): engulfment and cell motility protein 2 [K18985]
EXOC5 (141943560): exocyst complex component 5 [K19984]
VPS11 (141954892): vacuolar protein sorting-associated protein 11 [K20179]
VPS16 (141942345): vacuolar protein sorting-associated protein 16 [K20180]
VPS18 (141943121): vacuolar protein sorting-associated protein 18 [K20181]
VPS33A (141951118): vacuolar protein sorting-associated protein 33A [K20182]
VPS39 (141943148): Vam6/Vps39-like protein vacuolar protein sorting-associated protein 39 [K20183]
VPS41 (141950763): vacuolar protein sorting-associated protein 41 [K20184]
GCC2 (141939433): GRIP and coiled-coil domain-containing protein 2 [K20282]
PIK3CG (141944033): phosphatidylinositol-4,5-bisphosphate 3-kinase catalytic subunit gamma [K21289; EC 2.7.1.153]
FYCO1 (141939583): FYVE and coiled-coil domain-containing protein 1 [K21954]
PLEKHM1 (141953339): pleckstrin homology domain-containing family M member 1 [K23282]
DNM2 (141937160): dynamin 2 [K23484; EC 3.6.5.5]
KPNA3 (141939619): importin subunit alpha-4/3 [K23583]
KPNA4 (141947386): importin subunit alpha-4/3 [K23583]
WASL (141944086): neural Wiskott-Aldrich syndrome protein [K23612]
ABI1 (141942693): abl interactor 1 [K23649]
ACBD3 (141941326): Golgi resident protein GCP60 [K23935]
FHOD1 (141948716): FH1/FH2 domain-containing protein 1 [K23938]
KPNA1 (141936786): importin subunit alpha-5 [K23940]
